Aromatic Compound degradation in Gordonia hirsuta DSM 44140 NBRC 16056
Subsystem of EMBL GEMs Gordonia hirsuta DSM 44140 NBRC 16056, a genome-scale metabolic model of Gordonia hirsuta DSM 44140 NBRC 16056. It holds 3 reactions and 1 gene.
The model file names no subsystems; reactions are grouped by the subsystem or pathway that their identifiers have in BiGG, VMH, KEGG or MetaCyc, so a group may be only a fragment of its pathway.

- CoA + 4 H+ + O-Succinylbenzoyl-CoA <=> Succinyl-CoA + Benzoyl-CoA in the cytosol. Benzoylsuccinyl-CoA thiolase, no gene assigned.
- 4 H+ + Succinyl-CoA + Benzoate <=> Succinate + Benzoyl-CoA in the cytosol. Succinyl:benzoate CoA transferase, encoded by WP_081597790.1.
- 4-Hydroxybenzoate + Succinyl-CoA <=> Succinate + 4 hydroxybenoyl CoA in the cytosol. Succinyl:4-hydroxybenzoate CoA transferase, encoded by WP_081597790.1.